Mycolic acid biosynthesis - Tepidibacter aestuarii
KEGG pathway teb00074
Organism: Tepidibacter aestuarii (Prokaryotes > Bacteria > Clostridia > Tepidibacter)
Genes are placed on KEGG's reference pathway by orthology. The organism may not use every step.
Class: Metabolism > Lipid metabolism

Reactions:
* Malonyl-CoA + Acyl-carrier protein => Malonyl-[acyl-carrier protein]. Malonyl-CoA + Acyl-carrier protein <=> CoA + Malonyl-[acyl-carrier protein] (R01626, EC 2.3.1.39). Catalysed by [acyl-carrier-protein] S-malonyltransferase: fabD (T8CH_1071).
* Apo-[acyl-carrier protein] => Acyl-carrier protein. CoA + Apo-[acyl-carrier protein] <=> Adenosine 3',5'-bisphosphate + Acyl-carrier protein (R01625, EC 2.7.8.7). Catalysed by holo-[acyl-carrier protein] synthase: acpS (T8CH_3145).

Other genes on the map:
* acpA (T8CH_1073): acyl carrier protein [K02078]
* acpA (T8CH_2495): acyl carrier protein [K02078]
